A KEGG organism pathway
Organism: Emys orbicularis (European pond turtle) (Eukaryotes > Animals > Reptiles > Testudines)
Derived from the reference map by orthology, which does not show that the pathway is active here.
Only part of this genome's gene assignments is listed here.

[Reaction sequence 1]
Step 1: Palmitoyl-CoA => 3-Dehydrosphinganine. Palmitoyl-CoA + L-Serine <=> 3-Dehydrosphinganine + CoA + CO2 (R01281, EC 2.3.1.50). Catalysed by serine palmitoyltransferase: SPTLC3 (135876557), SPTLC2 (135878222), SPTLC1 (135880106).
Step 2: 3-Dehydrosphinganine => Sphinganine. Sphinganine + NADP+ <=> 3-Dehydrosphinganine + NADPH + H+ (R02978, EC 1.1.1.102). Catalysed by 3-dehydrosphinganine reductase: KDSR (135874549).
Step 3: Sphinganine => Dihydroceramide. Acyl-CoA + Sphinganine <=> CoA + Dihydroceramide (R06517, EC 2.3.1.291, 2.3.1.297, 2.3.1.298, 2.3.1.299). Catalysed by sphingoid base N-stearoyltransferase: CERS1 (135894234); sphingoid base N-palmitoyltransferase: CERS6 (135885728), CERS5 (135891732); very-long-chain ceramide synthase / ultra-long-chain ceramide synthase: CERS3 (135884753).
Step 4: Dihydroceramide => N-Acylsphingosine. Dihydroceramide + 2 Ferrocytochrome b5 + Oxygen + 2 H+ <=> N-Acylsphingosine + 2 Ferricytochrome b5 + 2 H2O (R06519, EC 1.14.19.17). Catalysed by sphingolipid 4-desaturase/C4-monooxygenase: DEGS1 (135875917), DEGS2 (135878347).
Step 5: N-Acylsphingosine => Sphingosine. N-Acylsphingosine + H2O <=> Fatty acid + Sphingosine (R01494, EC 3.5.1.23). Catalysed by alkaline ceramidase: ACER2 (135879838); acid ceramidase: ASAH1 (135878933).

[Reaction sequence 2]
Step 1: N-Acylsphingosine => Galactosylceramide. UDP-alpha-D-galactose + N-Acylsphingosine <=> UDP + Galactosylceramide (R01500, EC 2.4.1.47). Catalysed by ceramide galactosyltransferase: UGT8 (135879610), 135881696.
Step 2: Galactosylceramide => Sulfatide. 3'-Phosphoadenylyl sulfate + Galactosylceramide <=> Adenosine 3',5'-bisphosphate + Sulfatide (R04017, EC 2.8.2.11). Catalysed by galactosylceramide sulfotransferase: GAL3ST1 (135890587).
Step 3: New starting compound: 1-Alkyl-2-acylglycerol => Galactosyl-1-alkyl-2-acylglycerol. 1-Alkyl-2-acylglycerol + UDP-alpha-D-galactose <=> Galactosyl-1-alkyl-2-acylglycerol + UDP (R10804, EC 2.4.1.47). Catalysed by ceramide galactosyltransferase: UGT8, 135881696.
Step 4: Galactosyl-1-alkyl-2-acylglycerol => Seminolipid. 3'-Phosphoadenylyl sulfate + Galactosyl-1-alkyl-2-acylglycerol <=> Adenosine 3',5'-bisphosphate + Seminolipid (R10805, EC 2.8.2.11). Catalysed by galactosylceramide sulfotransferase: GAL3ST1.

[Further reactions]
  Glucosylceramide => Lactosylceramide. Glucosylceramide + UDP-alpha-D-galactose <=> Lactosylceramide + UDP (R03354, EC 2.4.1.274). Catalysed by beta-1,4-galactosyltransferase 6: B4GALT6 (135874410); beta-1,4-galactosyltransferase 5: B4GALT5 (135886797).
  Sphingosine => Sphingosine 1-phosphate. Sphingosine + ATP <=> Sphingosine 1-phosphate + ADP (R01926, EC 2.7.1.91). Catalysed by sphingosine kinase: SPHK2 (135893113).
  Dihydroceramide => Sphinganine. Dihydroceramide + H2O <=> Fatty acid + Sphinganine (R06518, EC 3.5.1.23). Catalysed by dihydroceramidase: ACER3 (135895181); acid ceramidase: ASAH1.
  Sphinganine => Sphinganine 1-phosphate. ATP + Sphinganine <=> ADP + Sphinganine 1-phosphate (R02976, EC 2.7.1.91). Catalysed by sphingosine kinase: SPHK2.
  Sphinganine 1-phosphate => Sphinganine. Sphinganine 1-phosphate + H2O <=> Sphinganine + Orthophosphate (R06520, EC 3.1.3.4). Catalysed by phospholipid phosphatase: PLPP1 (135880002), PLPP3 (135882650), PLPP2 (135894059).
  Phytoceramide => Phytosphingosine. Phytoceramide + H2O <=> Fatty acid + Phytosphingosine (R06528, EC 3.5.1.23). Catalysed by acid ceramidase: ASAH1.
  N-Acylsphingosine => Ceramide 1-phosphate. ATP + N-Acylsphingosine <=> ADP + Ceramide 1-phosphate (R01495, EC 2.7.1.138). Catalysed by ceramide kinase: CERK (135885856).
  Ceramide 1-phosphate => N-Acylsphingosine. Ceramide 1-phosphate + H2O <=> N-Acylsphingosine + Orthophosphate (R06522, EC 3.1.3.4). Catalysed by phospholipid phosphatase: PLPP1, PLPP3, PLPP2.
  Galactosylceramide => N-Acylsphingosine. Galactosylceramide + H2O <=> D-Galactose + N-Acylsphingosine (R03617, EC 3.2.1.46). Catalysed by galactosylceramidase: GALC (135877557).
  Sphingomyelin => N-Acylsphingosine. Sphingomyelin + H2O <=> N-Acylsphingosine + Choline phosphate (R02541, EC 3.1.4.12). Catalysed by sphingomyelin phosphodiesterase 2: SMPD2 (135877501); sphingomyelin phosphodiesterase 3: SMPD3 (135889018); sphingomyelin phosphodiesterase 4: SMPD4 (135890279); ectonucleotide pyrophosphatase/phosphodiesterase family member 7: 135884588.
  N-Acylsphingosine <=> Sphingomyelin. N-Acylsphingosine + Phosphatidylcholine <=> Sphingomyelin + 1,2-Diacyl-sn-glycerol (R08969, EC 2.7.8.27). Catalysed by sphingomyelin synthase / ceramide phosphoethanolamine synthase / phosphatidylethanolamine phospholipase C: SGMS2 (135879385), SGMS1 (135881139).
  N-Acylsphingosine => Ceramide phosphoethanolamine. Phosphatidylethanolamine + N-Acylsphingosine <=> Ceramide phosphoethanolamine + 1,2-Diacyl-sn-glycerol (R13541, EC 2.7.8.48). Catalysed by sphingomyelin synthase / ceramide phosphoethanolamine synthase / phosphatidylethanolamine phospholipase C: SGMS2, SGMS1; ceramide phosphoethanolamine synthase / phosphatidylethanolamine phospholipase C: SAMD8 (135881426).
  Digalactosylceramide => Galactosylceramide. Digalactosylceramide + H2O <=> Galactosylceramide + D-Galactose (R04019, EC 3.2.1.22). Catalysed by alpha-galactosidase: GLA (135883431).
  Sulfatide => Galactosylceramide. Sulfatide + H2O <=> Galactosylceramide + Sulfate (R04856, EC 3.1.6.8). Catalysed by arylsulfatase A: ARSA (135891070).
  Digalactosylceramide => Digalactosylceramide sulfate. 3'-Phosphoadenylyl sulfate + Digalactosylceramide <=> Adenosine 3',5'-bisphosphate + Digalactosylceramide sulfate (R05105, EC 2.8.2.11). Catalysed by galactosylceramide sulfotransferase: GAL3ST1.
  Sphingosine => N-Acylsphingosine. Acyl-CoA + Sphingosine <=> CoA + N-Acylsphingosine (R01496, EC 2.3.1.291, 2.3.1.297, 2.3.1.298, 2.3.1.299). Catalysed by sphingoid base N-stearoyltransferase: CERS1; sphingoid base N-palmitoyltransferase: CERS6, CERS5; very-long-chain ceramide synthase / ultra-long-chain ceramide synthase: CERS3.
  Sphingosine => Psychosine. UDP-alpha-D-galactose + Sphingosine <=> UDP + Psychosine (R01928, EC 2.4.1.47). Catalysed by ceramide galactosyltransferase: UGT8, 135881696.
  Psychosine => Sphingosine. Psychosine + H2O <=> D-Galactose + Sphingosine (R13179, EC 3.2.1.46). Catalysed by galactosylceramidase: GALC.
  Glucosylceramide => N-Acylsphingosine. Glucosylceramide + H2O <=> D-Glucose + N-Acylsphingosine (R01498, EC 3.2.1.45). Catalysed by glucosylceramidase: 135892443.
  Lactosylceramide => Glucosylceramide. Lactosylceramide + H2O <=> Glucosylceramide + D-Galactose (R03355, EC 3.2.1.23). Catalysed by beta-galactosidase: GLB1 (135873496).
  Lactosylceramide => Lactosylceramide sulfate. 3'-Phosphoadenylyl sulfate + Lactosylceramide <=> Adenosine 3',5'-bisphosphate + Lactosylceramide sulfate (R12960, EC 2.8.2.11). Catalysed by galactosylceramide sulfotransferase: GAL3ST1.
  Lactosylceramide sulfate => Lactosylceramide. Lactosylceramide sulfate + H2O <=> Lactosylceramide + Sulfate (R12961, EC 3.1.6.8). Catalysed by arylsulfatase A: ARSA.
  Sphingosine 1-phosphate => Sphingosine. Sphingosine 1-phosphate + H2O <=> Sphingosine + Orthophosphate (R06521, EC 3.1.3.4). Catalysed by phospholipid phosphatase: PLPP1, PLPP3, PLPP2.
  alpha-D-Galactosyl-(1->4)-beta-D-galactosyl-(1->4)-beta-D-glucosyl-(1<->1)-ceramide => Lactosylceramide. alpha-D-Galactosyl-(1->4)-beta-D-galactosyl-(1->4)-beta-D-glucosyl-(1<->1)-ceramide + H2O <=> D-Galactose + Lactosylceramide (R03618, EC 3.2.1.22). Catalysed by alpha-galactosidase: GLA.
  D-Galactosyl-N-acetyl-D-galactosaminyl-(N-acetylneuraminyl)-D-galactosyl-D-glucosylceramide => N-Acetyl-D-galactosaminyl-(N-acetylneuraminyl)-D-galactosyl-D-glucosylceramide. D-Galactosyl-N-acetyl-D-galactosaminyl-(N-acetylneuraminyl)-D-galactosyl-D-glucosylceramide + H2O <=> N-Acetyl-D-galactosaminyl-(N-acetylneuraminyl)-D-galactosyl-D-glucosylceramide + D-Galactose (R04633, EC 3.2.1.23). Catalysed by beta-galactosidase: GLB1.
  GA1 => GA2. GA1 + H2O <=> GA2 + D-Galactose (R05112, EC 3.2.1.23). Catalysed by beta-galactosidase: GLB1.
  D-Glucosylsphingosine => Sphingosine. D-Glucosylsphingosine + H2O <=> D-Glucose + Sphingosine (R13178, EC 3.2.1.45). Catalysed by glucosylceramidase: 135892443.

The pathway described above: Sphingolipid metabolism - Emys orbicularis (European pond turtle)
KEGG pathway eob00600
Class: Metabolism > Lipid metabolism

[Modules complete in this genome]
  Lactosylceramide biosynthesis (M00066)
  Sphingosine biosynthesis (M00099)
  Sulfoglycolipids biosynthesis, ceramide/1-alkyl-2-acylglycerol => sulfatide/seminolipid (M00067)
  Ceramide biosynthesis (M00094)
